L-threonine biosynthesis in Thiobacillus denitrificans

Class: Amino-acid biosynthesis. Proteins placed by automatic annotation (unreviewed entries).

Sub-pathway: L-threonine from L-aspartate
Step 1 of 5: aspartate kinase (EC 2.7.2.4). Genes: ABW22_13230 (A0A119CUX1)
  L-aspartate + ATP = 4-phospho-L-aspartate + ADP [RHEA:23776]
Step 2 of 5: aspartate-semialdehyde dehydrogenase (EC 1.2.1.11). Genes: asd (ABW22_01755, A0A125BDQ9)
  L-aspartate 4-semialdehyde + phosphate + NADP(+) = 4-phospho-L-aspartate + NADPH + H(+) [RHEA:24284]

Not placed at a step:
Other members. Genes: ABW22_09105 (A0A119CW63)
